betulinate biosynthesis

Organism: Calotropis gigantea
Source: CgiganteaCyc enzyme list, placed on PMN pathways by enzyme name (computationally predicted pathway/genome database)

Identifier: PWY-7067
Pathway class: Triterpenoid Biosynthesis
Linked pathways: lupeol -> lupeol biosynthesis
Evidence in the reference record: computational

Summary (from the reference record of this pathway):
Betulinate is a hydroxyl pentacyclic triterpenoic acid that occurs naturally in many plants. As many other triterpenoids betulinate (betulinic acid) has been reported to exhibit a variety of pharmacological effects such as cytotoxic activity [PMID 18835348], activation of insulin secretion in pancreatic β-cells [PMID 14733500], anti-human immunodeficiency virus (HIV) activities [PMID 19520182] and antitumor activity [PMID 20075711] by inducing apoptosis in tumor cells [PMID 15802021]. The cyclization of 2,3-oxidosqualene to form lupeol in this pathway is catalyzed by a oxidosqualene cyclase (lupeol synthase) (see lupeol biosynthesis). A microsomal cytochrome P450-dependent oxidase (CYP716A12) catalyzes a series of oxidation reactions at C-28 of the lupeol backbone which results in the formation of betulinate through the intermediates betulin and probably betulinic aldehyde. The multifunctional lupeol 28-oxidase (CYP716A12) was not only able to carry out the three sequential oxidation steps from lupeol towards betulinate but was also found to catalyze the three-step-oxidation of both α-amyrin to form ursolate (acting as α-amyrin 28-oxidase, see ursolate biosynthesis) and β-amyrin to biosynthesize oleanolate (acting as β-amyrin 28-oxidase, see oleanolate biosynthesis) [PMID 22039103]. Besides the multifunctional Medicago lupeol 28-oxidase another cytochrome P450-dependent oxidase (CYP716A15) has been identified in Vitis vinifera through coexpression analysis and shown to catalyze the same series of oxidations on C-28 of the lupeol core structure to form betulinate [PMID 22039103]. Such multifunctional cytochrome P450's functionalizing substrate backbones with a series of oxidative steps have also been reported in the formation of another triterpenoid, i.e. glycyrrhetinate (see glycyrrhetinate biosynthesis) where β-amyrin 11-oxidase (CYP88D6) and 11-oxo-β-amyrin 30-oxidase (CYP72A154) have been shown to carry out a sequential two (on C-11) and three-step substrate oxidation (on C-30), respectively [PMID 18779566] [PMID 22128119].

Reactions in order:
1. lupeol + NADPH + dioxygen + H+ => betulin + NADP+ + H2O (EC 1.14.13; RXN-13497)
   enzyme: beta-amyrin 28-monooxygenase, encoded by CAL_G011411, CAL_G012734, CAL_G016180, CAL_G014609
2. betulin + NADPH + H+ + dioxygen => betulinic aldehyde + NADP+ + 2 H2O (EC 1.14.19; RXN-13498)
   enzyme: beta-amyrin 28-monooxygenase, encoded by CAL_G011411, CAL_G012734, CAL_G016180, CAL_G014609
3. betulinic aldehyde + NADPH + dioxygen => betulinate + NADP+ + H2O (EC 1.14.13; RXN-13499)
   enzyme: beta-amyrin 28-monooxygenase, encoded by CAL_G011411, CAL_G012734, CAL_G016180, CAL_G014609

Genes (4): CAL_G011411, CAL_G012734, CAL_G016180, CAL_G014609
